EMBL GEMs Algibacter lectus DSM 15365: Pentose phosphate pathway
Organism: Algibacter lectus DSM 15365
11 reactions and 10 genes.
The model file names no subsystems; reactions are grouped by the subsystem or pathway that their identifiers have in BiGG, VMH, KEGG or MetaCyc, so a group may be only a fragment of its pathway.

reaction | equation | compartment | EC | gene rule | PMID
2-dehydro-3-deoxy-phosphogluconate aldolase | 2-Dehydro-3-deoxy-D-gluconate 6-phosphate -> Glyceraldehyde 3-phosphate + Pyruvate | cytosol | 4.1.2.55 | DFQ06_RS12585 [WP_074937202_1] | -
Transaldolase | Glyceraldehyde 3-phosphate + Sedoheptulose 7-phosphate <-> D-Erythrose 4-phosphate + D-Fructose 6-phosphate | cytosol | 2.2.1.2 | fsa [WP_042502600_1] or WP_042504552.1 | -
Sedoheptulose 1,7-bisphosphate D-glyceraldehyde-3-phosphate-lyase | Sedoheptulose 1,7-bisphosphate <-> Dihydroxyacetone phosphate + D-Erythrose 4-phosphate | cytosol | 4.1.2.13 | fbaA [WP_074938935_1] | -
Transketolase | D-Erythrose 4-phosphate + D-Xylulose 5-phosphate <-> D-Fructose 6-phosphate + Glyceraldehyde 3-phosphate | cytosol | 2.2.1.1 | WP_042496799.1 | -
Transketolase | Alpha-D-Ribose 5-phosphate + D-Xylulose 5-phosphate <-> Glyceraldehyde 3-phosphate + Sedoheptulose 7-phosphate | cytosol | 2.2.1.1 | WP_042496799.1 | -
Phosphofructokinase (s7p) | ATP + Sedoheptulose 7-phosphate -> ADP + H+ + Sedoheptulose 1,7-bisphosphate | cytosol | 2.7.1.11 | pfkA [WP_042503934_1] | -
Beta-D-Glucose-6-phosphate NADP+ 1-oxoreductase | Nicotinamide adenine dinucleotide phosphate + Beta D glucose 6 phosphate -> 6-phospho-D-glucono-1,5-lactone + H+ + Nicotinamide adenine dinucleotide phosphate - reduced | cytosol | 1.1.1.49 | - | -
6-phosphogluconolactonase | 6-phospho-D-glucono-1,5-lactone + H2O -> 6-Phospho-D-gluconate + H+ | cytosol | 3.1.1.31 | WP_074938759.1 | -
Phosphogluconate dehydrogenase | 6-Phospho-D-gluconate + Nicotinamide adenine dinucleotide phosphate -> CO2 + Nicotinamide adenine dinucleotide phosphate - reduced + D-Ribulose 5-phosphate | cytosol | 1.1.1.44 | WP_083415645.1 | -
Ribulose 5-phosphate 3-epimerase | D-Ribulose 5-phosphate <-> D-Xylulose 5-phosphate | cytosol | 5.1.3.1 | WP_074940644.1 | -
Ribose-5-phosphate isomerase | Alpha-D-Ribose 5-phosphate <-> D-Ribulose 5-phosphate | cytosol | 5.3.1.6 | WP_042496276.1 | -

Genes: DFQ06_RS12585, fbaA, WP_083415645.1, pfkA, WP_074938759.1, WP_074940644.1, WP_042496276.1, fsa, WP_042504552.1, WP_042496799.1